Protein neddylation in Equus caballus

Class: Protein modification. Proteins placed by automatic annotation (unreviewed entries).

Other members. Genes: UBA3 (F7B3T4), K9K2Q6, K9K4R2, K9KA93, NAE1 (A0A3Q2HZC6)
